EMBL GEMs Hymenobacter terrenus MIMtkLc17: Amino Acid Metabolism
Organism: Hymenobacter terrenus MIMtkLc17
4 reactions and 3 genes.
The model file names no subsystems; reactions are grouped by the subsystem or pathway that their identifiers have in BiGG, VMH, KEGG or MetaCyc, so a group may be only a fragment of its pathway.

1. L-alanine dehydrogenase (ALAD_L), EC 1.4.1.1
   L-Alanine + H2O + NAD+ => H+ + NADH + Ammonium + Pyruvate  (cytosol)
   Genes: WP_046245775.1

2. PUTA3, EC 1.2.1.88
   L-Glutamate 5-semialdehyde + H2O + NAD+ => L-Glutamate + 2 H+ + NADH  (cytosol)
   Genes: WP_046243252.1

3. Ornithine transacetylase (ORNTAC), EC 2.3.1.35
   N2-Acetyl-L-ornithine + L-Glutamate <=> N-Acetyl-L-glutamate + Ornithine  (cytosol)
   Genes: WP_046243580.1

4. Phosphoserine:homoserine phosphotransferase (STPT1)
   L-Homoserine + O-Phospho-L-serine => O-Phospho-L-homoserine + L-Serine  (cytosol)